Pathway: Fat digestion and absorption - Muntiacus reevesi (Reeves' muntjac)
KEGG pathway mree04975
Organism: Muntiacus reevesi (Reeves' muntjac) (Eukaryotes > Animals > Mammals > Artiodactyla)
The steps and any description are KEGG's general ones. This genome's genes are matched to them by orthology.
Class: Organismal Systems > Digestive system

Fat is an important energy source from food. More than 95% of dietary fat is long-chain triacylglycerols (TAG), the remaining being phospholipids (4.5%) and sterols. In the small intestine lumen, dietary TAG is hydrolyzed to fatty acids (FA) and monoacylglycerols (MAG) by pancreatic lipase. These products are then emulsified with the help of phospholipids (PL) and bile acids (BA) present in bile to form micelles. Free FAs and MAGs are taken up by the enterocyte where they are rapidly resynthesized in endoplasmic reticulum (ER) to form TAG. PLs from the diet as well as bile - mainly LPA - too are absorbed by the enterocyte and are acylated to form phosphatidic acid (PA), which is also converted into TAG. Absorbed cholesterol (CL) is acylated to cholesterol esters (CE). Within the ER, TAG joins CE and apolipoprotein B (ApoB) to form chylomicrons that enter circulation through the lymph.

Interactions and regulation (reference wiring, genes placed by orthology)
* Key: -> activation, -| inhibition, => induced expression, =| repressed expression, --- binding, -+- dissociation, ..> indirect effect, -/- lost interaction, ... state change.
* FABP2 --- Fatty acid
* FABP1 --- Fatty acid

Genes
* ACAT2 (136165092): (RefSeq) acetyl-CoA acetyltransferase, cytosolic [K00626; EC 2.3.1.9]
* ACAT1 (136174257): (RefSeq) acetyl-CoA acetyltransferase, mitochondrial isoform X1 [K00626; EC 2.3.1.9]
* PLA2G1B (136145436): secretory phospholipase A2 [K01047; EC 3.1.1.4]
* PLA2G3 (136146053): secretory phospholipase A2 [K01047; EC 3.1.1.4]
* PLA2G12A (136148022): secretory phospholipase A2 [K01047; EC 3.1.1.4]
* 136157368: secretory phospholipase A2 [K01047; EC 3.1.1.4]
* PLA2G12B (136159852): secretory phospholipase A2 [K01047; EC 3.1.1.4]
* PLA2G2E (136163063): secretory phospholipase A2 [K01047; EC 3.1.1.4]
* 136163064: secretory phospholipase A2 [K01047; EC 3.1.1.4]
* 136163065: secretory phospholipase A2 [K01047; EC 3.1.1.4]
* 136163066: secretory phospholipase A2 [K01047; EC 3.1.1.4]
* PLA2G5 (136163067): secretory phospholipase A2 [K01047; EC 3.1.1.4]
* PLA2G2F (136163068): secretory phospholipase A2 [K01047; EC 3.1.1.4]
* 136164074: secretory phospholipase A2 [K01047; EC 3.1.1.4]
* 136164075: secretory phospholipase A2 [K01047; EC 3.1.1.4]
* PLA2G2C (136164667): secretory phospholipase A2 [K01047; EC 3.1.1.4]
* PLPP1 (136146740): phospholipid phosphatase [K01080; EC 3.1.3.4, 3.1.3.113, 3.1.3.114, 3.1.3.115]
* PLPP3 (136151179): phospholipid phosphatase [K01080; EC 3.1.3.4, 3.1.3.113, 3.1.3.114, 3.1.3.115]
* PLPP2 (136156038): phospholipid phosphatase [K01080; EC 3.1.3.4, 3.1.3.113, 3.1.3.114, 3.1.3.115]
* 136156872: phospholipid phosphatase [K01080; EC 3.1.3.4, 3.1.3.113, 3.1.3.114, 3.1.3.115]
* ABCA1 (136176441): ATP-binding cassette, subfamily A (ABC1), member 1 [K05641]
* ABCG5 (136162953): ATP-binding cassette, subfamily G (WHITE), member 5 (sterolin 1) [K05683]
* ABCG8 (136164011): ATP-binding cassette, subfamily G (WHITE), member 8 (sterolin 2) [K05684]
* 136170440: platelet glycoprotein 4-like [K06259]
* 136170441: platelet glycoprotein 4-like [K06259]
* 136170448: platelet glycoprotein 4 [K06259]
* SLC27A1 (136155578): solute carrier family 27 (fatty acid transporter), member 1/4 [K08745; EC 6.2.1.-]
* SLC27A4 (136162653): solute carrier family 27 (fatty acid transporter), member 1/4 [K08745; EC 6.2.1.-]
* FABP1 (136162860): fatty acid-binding protein 1, liver [K08750]
* FABP2 (136147795): fatty acid-binding protein 2, intestinal [K08751]
* APOA1 (136174224): (RefSeq) apolipoprotein A-I [K08757]
* 136175955: apolipoprotein A-I-like [K08757]
* APOA4 (136175301): apolipoprotein A-IV [K08760]
* DGAT1 (136145221): diacylglycerol O-acyltransferase 1 [K11155; EC 2.3.1.20, 2.3.1.75, 2.3.1.76]
* DGAT2 (136174238): diacylglycerol O-acyltransferase 2 [K11160; EC 2.3.1.20, 2.3.1.75]
* CEL (136162636): (RefSeq) bile salt-activated lipase [K12298; EC 3.1.1.3, 3.1.1.13]
* AGPAT1 (136151644): lysophosphatidate acyltransferase [K13509; EC 2.3.1.51]
* AGPAT2 (136163644): lysophosphatidate acyltransferase [K13509; EC 2.3.1.51]
* SCARB1 (136145560): (RefSeq) scavenger receptor class B member 1 isoform X1 [K13885]
* PNLIP (136158333): pancreatic triacylglycerol lipase [K14073; EC 3.1.1.3]
* PNLIPRP1 (136157296): pancreatic lipase-related protein 1 [K14074; EC 3.1.1.3]
* 136158334: pancreatic lipase-related protein 2 [K14075; EC 3.1.1.3]
* 136158213: gastric triacylglycerol lipase [K14452; EC 3.1.1.3]
* GOT2 (136161031): aspartate aminotransferase, mitochondrial [K14455; EC 2.6.1.1]
* 136157407: 2-acylglycerol O-acyltransferase 3 [K14456; EC 2.3.1.20, 2.3.1.22]
* 136174212: 2-acylglycerol O-acyltransferase 2-like isoform X1 [K14457; EC 2.3.1.22]
* 136174908: 2-acylglycerol O-acyltransferase 2-like [K14457; EC 2.3.1.22]
* CLPS (136151916): colipase [K14460]
* NPC1L1 (136170325): Niemann-Pick C1-like protein 1 [K14461]
* APOB (136162759): (RefSeq) apolipoprotein B-100 [K14462]
* MTTP (136147937): microsomal triglyceride transfer protein large subunit [K14463]
